Pathway: Cornified envelope formation - Nematolebias whitei (Rio pearlfish)
KEGG pathway nwh04382
Organism: Nematolebias whitei (Rio pearlfish) (Eukaryotes > Animals > Fishes > other Teleostei)
The steps and any description are KEGG's general ones. This genome's genes are matched to them by orthology.
Class: Organismal Systems > Development and regeneration

## Interactions and regulation (reference wiring, genes placed by orthology)
* Key: -> activation, -| inhibition, => induced expression, =| repressed expression, --- binding, -+- dissociation, ..> indirect effect, -/- lost interaction, ... state change.
* Ultra-long-chain omega-hydroxy fatty acid --- the complex of krt5 group (krt5, krt8, 119411693 [KRT2], 119411694 [KRT2], 119412659 [KRT2], 119416870 [KRT2], 119428652 [KRT2]) + si:ch73-74h11.1/119430685 [DSG2]

## Genes
* sptlc3 (119417721): serine palmitoyltransferase 3 [K00654; EC 2.3.1.50]
* 119418452: serine palmitoyltransferase 2 [K00654; EC 2.3.1.50]
* sptlc1 (119424391): serine palmitoyltransferase 1 [K00654; EC 2.3.1.50]
* 119427762: serine palmitoyltransferase 2 [K00654; EC 2.3.1.50]
* ugcg (119424824): ceramide glucosyltransferase [K00720; EC 2.4.1.80]
* gba1 (119410017): lysosomal acid glucosylceramidase [K01201; EC 3.2.1.45]
* furinb (119415568): furin (paired basic amino acid cleaving enzyme) b [K01349; EC 3.4.21.75]
* furina (119422415): furin (paired basic amino acid cleaving enzyme) a [K01349; EC 3.4.21.75]
* capn1 (119408762): calpain-1 catalytic subunit [K01367; EC 3.4.22.52]
* 119411369: calpain-1 catalytic subunit [K01367; EC 3.4.22.52]
* 119422750: calpain-1 catalytic subunit-like [K01367; EC 3.4.22.52]
* 119411768: protein-arginine deiminase type-2 [K01481; EC 3.5.3.15]
* padi2 (119411769): protein-arginine deiminase type-2 [K01481; EC 3.5.3.15]
* hal (119415825): histidine ammonia-lyase [K01745; EC 4.3.1.3]
* ppp2r1bb (119411232): serine/threonine-protein phosphatase 2A 65 kDa regulatory subunit A beta isoform [K03456]
* ppp2r2ca (119408150): protein phosphatase 2, regulatory subunit B, gamma a [K04354]
* 119408454: serine/threonine-protein phosphatase 2A 55 kDa regulatory subunit B gamma isoform isoform X1 [K04354]
* 119408543: serine/threonine-protein phosphatase 2A 55 kDa regulatory subunit B beta isoform [K04354]
* ppp2r2aa (119413490): serine/threonine-protein phosphatase 2A 55 kDa regulatory subunit B alpha isoform [K04354]
* 119424638: serine/threonine-protein phosphatase 2A 55 kDa regulatory subunit B alpha isoform [K04354]
* 119430220: serine/threonine-protein phosphatase 2A 55 kDa regulatory subunit B delta isoform [K04354]
* 119408500: serine/threonine-protein phosphatase 2A catalytic subunit beta isoform [K04382; EC 3.1.3.16]
* 119413777: serine/threonine-protein phosphatase 2A catalytic subunit beta isoform [K04382; EC 3.1.3.16]
* ppp2cab (119420453): serine/threonine-protein phosphatase 2A catalytic subunit alpha isoform [K04382; EC 3.1.3.16]
* kdsr (119415071): 3-ketodihydrosphingosine reductase [K04708; EC 1.1.1.102]
* tgm1l1 (119415009): protein-glutamine gamma-glutamyltransferase K [K05619; EC 2.3.2.13]
* tgm5l (119412797): transglutaminase 5, like [K05622; EC 2.3.2.13]
* 119417167: protein-glutamine gamma-glutamyltransferase 5 [K05622; EC 2.3.2.13]
* abca12 (119418848): ATP-binding cassette, subfamily A (ABC1), member 12 [K05646]
* tjp1b (119416336): tight junction protein 1 [K05701]
* 119422076: tight junction protein 1 [K05701]
* 119407795: claudin-19 [K06087]
* 119408199: putative claudin-24 [K06087]
* cldn15a (119408276): claudin-15a [K06087]
* cldn12 (119409408): LOW QUALITY PROTEIN: claudin-12 [K06087]
* 119410232: claudin-4-like [K06087]
* 119410773: claudin-19-like [K06087]
* 119410808: claudin-4 [K06087]
* 119410809: claudin-3-like [K06087]
* 119410810: claudin-like protein ZF-A89 [K06087]
* 119410811: claudin-4 [K06087]
* 119411351: claudin-8-like [K06087]
* cldn8.2 (119411352): claudin-8 [K06087]
* cldn8.1 (119411353): claudin-8 [K06087]
* 119411429: claudin-4-like [K06087]
* 119411430: claudin-4 [K06087]
* 119411431: claudin-4 [K06087]
* cldnj (119411432): claudin j [K06087]
* 119411433: claudin-4 [K06087]
* cldn19 (119411650): claudin-19 [K06087]
* cldn26 (119413395): putative claudin-24 [K06087]
* cldn5a (119413896): claudin 5a [K06087]
* cldn1 (119415040): claudin-1 [K06087]
* cldn15la (119415296): claudin 15-like a [K06087]
* cldn7a (119417088): claudin-7-A [K06087]
* 119418683: claudin-20-like isoform X1 [K06087]
* 119418874: claudin-10 [K06087]
* 119419063: claudin-14-like [K06087]
* 119419163: claudin-10-like [K06087]
* 119419982: claudin-4 [K06087]
* cldn28 (119419983): claudin-like protein ZF-A89 [K06087]
* 119419984: claudin-4-like [K06087]
* 119420105: claudin-7-A [K06087]
* 119420293: claudin-15 [K06087]
* cldn2 (119420398): claudin-2 [K06087]
* 119420518: claudin-3 [K06087]
* cldn3d (119420519): claudin 3d [K06087]
* 119420520: claudin-like protein ZF-A89 [K06087]
* 119420521: claudin-like protein ZF-A89 [K06087]
* cldnd (119420522): claudin-like protein ZF-A89 [K06087]
* 119420523: claudin-4 [K06087]
* cldni (119421334): claudin i [K06087]
* cldnk (119421695): claudin k [K06087]
* 119422785: claudin-9-like [K06087]
* cldn5b (119424687): claudin-5b [K06087]
* cldn23.1 (119424792): claudin 23a [K06087]
* 119425314: claudin-4 [K06087]
* 119426620: claudin-11-like [K06087]
* cldn11a (119427135): claudin-11a [K06087]
* cldn23l (119427301): claudin-23 [K06087]
* 119427865: claudin-20 [K06087]
* cldn10d (119428627): claudin-10 [K06087]
* 119428757: claudin-34-like [K06087]
* cldn10e (119429032): claudin-10 [K06087]
* 119429712: claudin-10-like [K06087]
* cldn34a (119430850): claudin-34 [K06087]
* oclnb (119413577): occludin [K06088]
* oclna (119424922): occludin [K06088]
* 119430551: occludin [K06088]
* col4a3 (119410990): collagen alpha-1(I) chain [K06237]
* 119414226: collagen alpha-4(IV) chain-like [K06237]
* 119415127: collagen alpha-5(IV) chain-like [K06237]
* col4a1 (119418891): collagen alpha-1(IV) chain [K06237]
* col4a2 (119418892): collagen alpha-2(IV) chain [K06237]
* col4a5 (119420994): collagen alpha-5(IV) chain [K06237]
* col4a6 (119421006): collagen alpha-5(IV) chain [K06237]
* 119415068: laminin, alpha 3/5 [K06240]
* 119411629: laminin, beta 3 [K06244]
* 119415152: integrin alpha-6 [K06485]
* itga6a (119418863): integrin alpha-6 [K06485]
* itgb4 (119424132): integrin beta-4 [K06525]
* si:ch73-74h11.1 (119415061): desmoglein 2 [K07597]
* 119430685: desmoglein 2 [K07597]
* 119411695: keratin, type I cytoskeletal 18 [K07604]
* krt1-c5 (119413824): keratin, type 1, gene c5 [K07604]
* krt18a.1 (119417739): keratin, type I cytoskeletal 18 [K07604]
* 119417740: keratin, type I cytoskeletal 18 [K07604]
* 119421272: keratin, type I cytoskeletal 13-like [K07604]
* 119421816: keratin, type I cytoskeletal 13 [K07604]
* 119421823: keratin, type I cytoskeletal 13 [K07604]
* 119421824: keratin, type I cytoskeletal 13 isoform X1 [K07604]
* 119421825: keratin, type I cytoskeletal 13 [K07604]
* krt97 (119422302): keratin 97 [K07604]
* 119422330: keratin, type I cytoskeletal 13 [K07604]
* 119422331: keratin, type I cytoskeletal 13 [K07604]
* 119422332: keratin, type I cytoskeletal 13 [K07604]
* si:ch211-243g18.2 (119424679): keratin, type I cytoskeletal 18 [K07604]
* 119428677: keratin, type I cytoskeletal 18 isoform X1 [K07604]
* 119411693: keratin, type II cytoskeletal 8 [K07605]
* 119411694: keratin, type II cytoskeletal 8 [K07605]
* 119412659: keratin, type II cytoskeletal 8 [K07605]
* 119416870: intermediate filament protein ON3 [K07605]
* krt5 (119417737): keratin, type II cytoskeletal 5 [K07605]
* krt8 (119417738): keratin, type II cytoskeletal 8 [K07605]
* 119428652: intermediate filament protein ON3 [K07605]
* st14 (119409487): suppressor of tumorigenicity 14 protein [K08670; EC 3.4.21.109]
* st14a (119410741): ST14 transmembrane serine protease matriptase a [K08670; EC 3.4.21.109]
* 119417382: suppressor of tumorigenicity 14 protein homolog [K08670; EC 3.4.21.109]
* 119426746: proprotein convertase subtilisin/kexin type 6-like [K08672; EC 3.4.21.-]
* ephx2 (119428662): bifunctional epoxide hydrolase 2 [K08726; EC 3.3.2.10, 3.1.3.76]
* slc27a1a (119421743): long-chain fatty acid transport protein 1a [K08745; EC 6.2.1.-]
* 119422768: long-chain fatty acid transport protein 1 [K08745; EC 6.2.1.-]
* slc27a4 (119424817): long-chain fatty acid transport protein 4 [K08745; EC 6.2.1.-]
* jupa (119422328): junction plakoglobin a isoform X1 [K10056]
* elovl1b (119407915): elongation of very long chain fatty acids protein 1b [K10247; EC 2.3.1.199]
* elovl1a (119415098): elongation of very long chain fatty acids protein 1a [K10247; EC 2.3.1.199]
* elovl8b (119407924): ELOVL fatty acid elongase 8b [K10249; EC 2.3.1.199]
* elovl4a (119410189): elongation of very long chain fatty acids protein 4a [K10249; EC 2.3.1.199]
* 119418132: elongation of very long chain fatty acids protein 4 [K10249; EC 2.3.1.199]
* 119414209: desmoplakin [K10381]
* 119414210: desmoplakin [K10381]
* dst (119427389): dystonin [K10382]
* evplb (119421552): envoplakin [K10383]
* evpla (119422603): envoplakin [K10383]
* ppl (119421438): periplakin [K10386]
* 119412810: plakophilin-1 [K10387]
* 119409553: plectin isoform X1 [K10388]
* ppp2r3b (119419692): serine/threonine-protein phosphatase 2A regulatory subunit B'' subunit beta [K11583]
* 119427640: serine/threonine-protein phosphatase 2A regulatory subunit B'' subunit alpha [K11583]
* ppp2r3c (119427908): serine/threonine-protein phosphatase 2A regulatory subunit B'' subunit gamma [K11583]
* ppp2r5b (119409591): serine/threonine-protein phosphatase 2A 56 kDa regulatory subunit beta isoform [K11584]
* ppp2r5d (119413653): serine/threonine-protein phosphatase 2A 56 kDa regulatory subunit delta isoform [K11584]
* ppp2r5cb (119418493): protein phosphatase 2, regulatory subunit B', gamma b isoform X1 [K11584]
* ppp2r5a (119418578): serine/threonine-protein phosphatase 2A 56 kDa regulatory subunit alpha isoform [K11584]
* ppp2r5eb (119427486): protein phosphatase 2, regulatory subunit B', epsilon [K11584]
* ppp2r5ca (119427509): serine/threonine-protein phosphatase 2A 56 kDa regulatory subunit gamma isoform isoform X1 [K11584]
* pkp2 (119428066): plakophilin 2 [K12642]
* abhd5a (119410274): 1-acylglycerol-3-phosphate O-acyltransferase ABHD5 [K13699; EC 2.3.1.51]
* 119425686: 1-acylglycerol-3-phosphate O-acyltransferase ABHD5 [K13699; EC 2.3.1.51]
* col7a1 (119412836): collagen type VII alpha [K16628]
* gba2 (119414196): non-lysosomal glucosylceramidase [K17108; EC 3.2.1.45]
* s100a10b (119410026): protein S100-A10b [K17274]
* 119425577: protein S100-A11-like [K17274]
* s100a10a (119425797): protein S100-A10a [K17274]
* 119418224: hydroperoxide isomerase ALOXE3-like [K18684; EC 4.2.1.152, 5.4.4.7]
* 119426179: protein S100-A4 [K23761]
* s100a11 (119425375): protein S100-A11/13 [K23765]
* si:ch211-105c13.3 (119410036): protein S100-A16 [K23768]
* s100u (119425282): protein S100-A16 [K23768]
* cers3b (119416282): ceramide synthase 2 [K24622; EC 2.3.1.297, 2.3.1.298]
* cers3a (119429828): ceramide synthase 2 [K24622; EC 2.3.1.297, 2.3.1.298]
* kazna (119417671): kazrin [K28344]
* 119416327: plakophilin 3 [K28841]
* pkp3b (119430196): plakophilin 3 [K28841]
